FAD biosynthesis in Phasianus colchicus

Class: Cofactor biosynthesis. Proteins placed by automatic annotation (unreviewed entries).

Sub-pathway: FAD from FMN
Step 1 of 1: FAD synthase (EC 2.7.7.2). Genes: ENSPCLG00000018806.1 (A0A669QT26)
  FMN + ATP + H(+) = FAD + diphosphate [RHEA:17237]
